EMBL GEMs bacterium MS4: Anaplerotic Reactions
Organism: bacterium MS4
5 reactions and 3 genes.
The model file names no subsystems; reactions are grouped by the subsystem or pathway that their identifiers have in BiGG, VMH, KEGG or MetaCyc, so a group may be only a fragment of its pathway.

reaction | equation | compartment | EC | gene rule | PMID
ME1: Malic enzyme (NAD) | L-Malate + NAD+ → CO2 + NADH + Pyruvate | cytosol | 1.1.1.39 | WP_038326196.1 | -
ME2: Malic enzyme (NADP) | L-Malate + NADP+ → CO2 + NADPH + Pyruvate | cytosol | 1.1.1.40 | WP_038326196.1 | -
PPA: Inorganic diphosphatase | H2O + Diphosphate → H+ + 2 Phosphate | cytosol | 3.6.1.1 | WP_038324316.1 | -
PPA2: Inorganic triphosphatase | H2O + Inorganic triphosphate → H+ + Phosphate + Diphosphate | cytosol | 3.6.1.25 | WP_038324316.1 | -
PPCK: Phosphoenolpyruvate carboxykinase | ATP + Oxaloacetate → ADP + CO2 + Phosphoenolpyruvate | cytosol | 4.1.1.49 | WP_038321989.1 | -